Organism: Candidatus Odinarchaeum yellowstonii, genome GCA_001940665.2 (Asgardarchaeota); 3 of 8 orthologous groups of one pathway present.

- CdsA, CDP-diglyceride synthetase (COG0575; EC 2.7.7.41): OdinLCB4_003850 (WEU41038.1, 197 aa)
- Cls, Phosphatidylserine/phosphatidylglycerophosphate/cardiolipin synthase (COG1502; EC 2.7.8.8): OdinLCB4_004405 (WEU39731.1, 424 aa)
- PgsA, Phosphatidylglycerophosphate synthase (COG0558; EC 2.7.8.5): OdinLCB4_000970 (WEU40531.1, 254 aa), OdinLCB4_001460 (WEU40626.1, 201 aa)
Not found in this genome: PlsB (COG2937), PlsC (COG0204), Psd (COG0688), PgpA (COG1267), PgpB (COG0671)

Pathway or system: Phospholipid biosynthesis.
